Lipid metabolism > fatty acid biosynthesis > acetyl-CoA carboxylation
Lactuca sativa, MapMan bin assignment (PLAZA 5.0)

Identifier: 5.1.3
Parent bin: Lipid metabolism > fatty acid biosynthesis
Child terms with annotated genes: Lipid metabolism > fatty acid biosynthesis > acetyl-CoA carboxylation > monomeric acetyl-CoA carboxylase (1); Lipid metabolism > fatty acid biosynthesis > acetyl-CoA carboxylation > polymeric acetyl-CoA carboxylase complex (9)

Lipid metabolism > fatty acid biosynthesis > acetyl-CoA carboxylation > monomeric acetyl-CoA carboxylase (1):
Lsat_1_v5_gn_9_44420

Lipid metabolism > fatty acid biosynthesis > acetyl-CoA carboxylation > polymeric acetyl-CoA carboxylase complex (9):
- Lsat_1_v5_gn_1_13581
- Lsat_1_v5_gn_4_105921
- Lsat_1_v5_gn_4_26601
- Lsat_1_v5_gn_5_132501
- Lsat_1_v5_gn_5_23241
- Lsat_1_v5_gn_7_98301
- Lsat_1_v5_gn_8_144641
- Lsat_1_v5_gn_9_35780
- Lsat_1_v5_gn_9_60641
